superpathway of C28 brassinosteroid biosynthesis

Organism: Arabidopsis halleri
Source: AhalleriCyc enzyme list, placed on PMN pathways by enzyme name (computationally predicted pathway/genome database)

Steps:
1. H+ + teasterone + NADPH + dioxygen => 7-oxateasterone + NADP+ + H2O (EC 1.14.13; RXN-11537)
   no enzyme is linked to this step in the database
2. 7-oxateasterone => 7-oxatyphasterol (RXN-11539)
   no enzyme is linked to this step in the database
3. H+ + typhasterol + NADPH + dioxygen => 7-oxatyphasterol + NADP+ + H2O (EC 1.14.13; RXN-11538)
   no enzyme is linked to this step in the database
[brassinosteroid biosynthesis II]
4. campesterol => campest-4-en-3β-ol (EC 5.3.3.1; RXN-709)
   no enzyme is linked to this step in the database
5. campest-4-en-3β-ol + NAD+ => campest-4-en-3-one + NADH + H+ (EC 1.1.1.357; RXN-710)
   no enzyme is linked to this step in the database
6. H+ + campest-4-en-3-one + dioxygen + NADPH => (22α)-hydroxy-campest-4-en-3-one + H2O + NADP+ (EC 1.14.13; RXN-4231)
   enzyme: campest-4-en-3-one hydroxylase, encoded by Ah5G19890, Ah6G15640
7. H+ + campesterol + dioxygen + NADPH => (22α)-hydroxy-campesterol + H2O + NADP+ (EC 1.14.13; RXN-4225)
   enzyme: campesterol,NADPH:oxygen oxidoreductase, encoded by Ah5G19890, Ah6G15640
8. (22α)-hydroxy-campesterol + an oxidized electron carrier => (22α)-hydroxy-campest-4-en-3-one + a reduced two electron carrier (EC 1.1.99; RXN-4226)
   no enzyme is linked to this step in the database
9. H+ + (22α)-hydroxy-campest-4-en-3-one + NADPH => (22S,24R)-22-hydroxy-5α-ergostan-3-one + NADP+ (EC 1.3.1; RXN-4229)
   no enzyme is linked to this step in the database
   follows step 6
10. H+ + campest-4-en-3-one + NADPH => (5α)-campestan-3-one + NADP+ (EC 1.3.1; RXN-711)
   no enzyme is linked to this step in the database
   follows step 5
11. H+ + (5α)-campestan-3-one + dioxygen + NADPH => (22S,24R)-22-hydroxy-5α-ergostan-3-one + H2O + NADP+ (EC 1.14.13; RXN-4230)
   no enzyme is linked to this step in the database
12. (22S,24R)-22-hydroxy-5α-ergostan-3-one + a reduced two electron carrier => 6-deoxocathasterone + an oxidized electron carrier (EC 1.1; RXN-4228)
   no enzyme is linked to this step in the database
   follows step 9
13. (5α)-campestan-3-one + a reduced two electron carrier => campestanol + an oxidized electron carrier (EC 1.1; RXN-712)
   no enzyme is linked to this step in the database
   follows step 10
14. H+ + campestanol + dioxygen + NADPH => 6-deoxocathasterone + H2O + NADP+ (EC 1.14.13; RXN-773)
   enzyme: campestanol hydroxylase, encoded by Ah5G19890, Ah6G15640
15. 6-deoxocathasterone + dioxygen + a reduced two electron carrier => 6-deoxoteasterone + H2O + an oxidized electron carrier (EC 1.14.99; RXN-774)
   enzyme: 6-deoxocathasterone hydroxylase, encoded by Ah6G05720
   follows step 12
16. 6-deoxoteasterone + an oxidized electron carrier => 3-dehydro-6-deoxoteasterone + a reduced two electron carrier (EC 1.1; RXN-775)
   no enzyme is linked to this step in the database
17. (22S,24R)-22-hydroxy-5α-ergostan-3-one + dioxygen + NADPH + H+ => 3-dehydro-6-deoxoteasterone + NADP+ + H2O (EC 1.14.13.112; RXN-11101)
   enzyme: (22S)-22-hydroxy-5alpha-campestan-3-one C-23 hydroxylase, encoded by Ah7G02130, Ah3G16000
   follows step 9
18. H+ + (22α)-hydroxy-campest-4-en-3-one + NADPH + dioxygen => (22R,23R)-22,23-dihydroxy-campest-4-en-3-one + NADP+ + H2O (EC 1.14.13; RXN-11530)
   enzyme: (22S)-22-hydroxy-campest-4-en-3-one C-23 hydroxylase, encoded by Ah7G02130, Ah3G16000
   follows step 8
19. H+ + (22α)-hydroxy-campesterol + NADPH + dioxygen => (22R,23R)-22,23-dihydroxycampesterol + NADP+ + H2O (EC 1.14.13; RXN-11529)
   enzyme: (22S)-22-hydroxy-campesterol C-23 hydroxylase, encoded by Ah7G02130, Ah3G16000
   follows step 7
20. (22R,23R)-22,23-dihydroxycampesterol + an oxidized electron carrier => (22R,23R)-22,23-dihydroxy-campest-4-en-3-one + a reduced two electron carrier (EC 1.1.99; RXN-11533)
   no enzyme is linked to this step in the database
21. (22R,23R)-22,23-dihydroxy-campest-4-en-3-one + a reduced two electron carrier => 3-dehydro-6-deoxoteasterone + an oxidized electron carrier (EC 1.1; RXN-11534)
   no enzyme is linked to this step in the database
   follows step 18
22. 3-dehydro-6-deoxoteasterone + a reduced two electron carrier => 6-deoxotyphasterol + an oxidized electron carrier (EC 1.1; RXN-776)
   no enzyme is linked to this step in the database
   follows step 17, 16
23. a reduced two electron carrier + (22S,24R)-22-hydroxy-5α-ergostan-3-one => 3-epi-6-deoxocathasterone + an oxidized electron carrier (EC 1.1.99; RXN-11532)
   no enzyme is linked to this step in the database
   follows step 9
24. H+ + 3-epi-6-deoxocathasterone + NADPH + dioxygen => 6-deoxotyphasterol + NADP+ + H2O (EC 1.14.13; RXN-11531)
   enzyme: 3-epi-6-deoxocathasterone C-23 hydroxylase, encoded by Ah7G02130, Ah3G16000

Genes (5): Ah5G19890, Ah6G15640, Ah6G05720, Ah7G02130, Ah3G16000

Identifier: PWY-6544
Sub-pathways: brassinosteroid biosynthesis II
Evidence in the reference record: experimental
References: PMID 17138693, 12529536

Summary (from the reference record of this pathway):
Brassinosteroids (BRs) are steroidal hormones that regulate the growth and development of plants. The most abundant and widely occurring BRs are C28 steroids, and among them, brassinolide (BL) is the most biologically active one. The biosynthesis pathway of BL was initially elucidated by extensive metabolic studies which suggested parallel-branched pathways, namely the early and late C-6 oxidation pathways (brassinosteroid biosynthesis I). In all plant species examined to date, the 6-deoxo intermediates are predominant indicating that the late C-6 oxidation branch is the main route. Following the identification and biochemical characterization of CYP P450s involved in BR biosynthesis, an early C-22 oxidation branch (brassinosteroid biosynthesis II) was proposed which was indicated to be the dominant route leading to BL biosynthesis. More recently, a new shortcut via C-23 hydroxylation following C-22 oxidation was demonstrated (brassinosteroid biosynthesis II). Additional modifications (for example, lactonization) of the intermediates have also been reported [PMID 18685225]. The BL biosynthesis pathway may be best represented as a grid where substantial interconnections between the different proposed routes exist [PMID 17138693, 12529536].
